A KEGG organism pathway
Organism: Corynebacterium massiliense (Prokaryotes > Bacteria > Actinomycetota > Corynebacterium)
Genes are placed on KEGG's reference pathway by orthology. The organism may not use every step.

[Reactions]
* L-Glutamate => L-Glutamyl 5-phosphate. ATP + L-Glutamate <=> ADP + L-Glutamyl 5-phosphate (R00239, EC 2.7.2.11). Catalysed by glutamate 5-kinase: proB (CMASS_07870).
* L-Glutamyl 5-phosphate => L-Glutamate 5-semialdehyde. L-Glutamate 5-semialdehyde + Orthophosphate + NADP+ <=> L-Glutamyl 5-phosphate + NADPH + H+ (R03313, EC 1.2.1.41). Catalysed by glutamate-5-semialdehyde dehydrogenase: proA (CMASS_07860).

The pathway described above: Carbapenem biosynthesis - Corynebacterium massiliense
KEGG pathway cmas00332
Class: Metabolism > Biosynthesis of other secondary metabolites
